Valine, leucine and isoleucine degradation - Brasilonema octagenarum
KEGG pathway box00280
Organism: Brasilonema octagenarum (Prokaryotes > Bacteria > Cyanobacteriota > Brasilonema)
Derived from the reference map by orthology, which does not show that the pathway is active here.
Only part of this genome's gene assignments is listed here.
Class: Metabolism > Amino acid metabolism

Reactions
- Enzyme N6-(dihydrolipoyl)lysine => Enzyme N6-(lipoyl)lysine. Enzyme N6-(dihydrolipoyl)lysine + NAD+ <=> Enzyme N6-(lipoyl)lysine + NADH + H+ (R07618, EC 1.8.1.4). Catalysed by dihydrolipoyl dehydrogenase: lpdA (DP113_27605).
- 2-Methyl-3-oxopropanoate => Propanoyl-CoA. 2-Methyl-3-oxopropanoate + CoA + NAD+ <=> Propanoyl-CoA + CO2 + NADH + H+ (R00922, EC 1.2.1.27). Catalysed by malonate-semialdehyde dehydrogenase (acetylating) / methylmalonate-semialdehyde dehydrogenase: mmsA (DP113_32490).
